Organism: Davidia involucrata
Source: MapMan bin assignment (PLAZA 5.0)

Genes assigned to this bin (3):
- Dinv04441
- Dinv04442
- Dinv30321

MapMan bin: RNA processing > RNA surveillance > exosome complex > associated co-factor activities > SUPERKILLER (SKI) regulation complex > component SKI3
Identifier: 16.4.1.2.6.2
Parent bin: RNA processing > RNA surveillance > exosome complex > associated co-factor activities > SUPERKILLER (SKI) regulation complex
